# p53 signaling pathway - Chelonoidis abingdonii (Abingdon island giant tortoise)
KEGG pathway cabi04115
Organism: Chelonoidis abingdonii (Abingdon island giant tortoise) (Eukaryotes > Animals > Reptiles > Testudines)
Derived from the reference map by orthology, which does not show that the pathway is active here.
Class: Cellular Processes > Cell growth and death

p53 activation is induced by a number of stress signals, including DNA damage, oxidative stress and activated oncogenes. The p53 protein is employed as a transcriptional activator of p53-regulated genes. This results in three major outputs; cell cycle arrest, cellular senescence or apoptosis. Other p53-regulated gene functions communicate with adjacent cells, repair the damaged DNA or set up positive and negative feedback loops that enhance or attenuate the functions of the p53 protein and integrate these stress responses with other signal transduction pathways.

## Interactions and regulation (reference wiring, genes placed by orthology)
  ATM activates CHEK2 and TP53 by phosphorylation.
  CHEK2 activates TP53 by phosphorylation.
  TP53 activates MDM2.
  TP53 induces expression of CDKN1A/116838036 [CDKN1A], SFN, RPRM, GADD45A/GADD45G/GADD45B, GTSE1, FAS, PIDD1, 116816362 [TNFRSF10A_B]/116836889 [TNFRSF10A_B], PMAIP1, TP53I3/EI24, SHISA5, PERP/116819320 [PERP], ZMAT3, SIAH1, IGFBP3, SERPINE1, ADGRB1, CD82, THBS1, SERPINB5, DDB2, RRM2B/RRM2, SESN3 group (SESN3, SESN1, SESN2, 116822920 [SESN1_3]), PTEN, TSC2, STEAP3, MDM2, COP1, RCHY1, CCNG1/CCNG2, PPM1D, TP73, SIVA1 and AIFM2.
  SFN inhibits the complex of CDK1 + CCNB1/CCNB2.
  CDKN1A/116838036 [CDKN1A] inhibits the complex of CDK4/CDK6 + CCND1/CCND2/CCND3 and the complex of CDK2 + CCNE2/CCNE1.
  GADD45A/GADD45G/GADD45B inhibits the complex of CDK1 + CCNB1/CCNB2.
  116816362 [TNFRSF10A_B]/116836889 [TNFRSF10A_B] acts indirectly on CASP8/116836078 [CASP8].
  CASP8/116836078 [CASP8] activates CASP3.
  SIVA1 inhibits BCL2L1 and BCL2.
  SIAH1 acts indirectly on CYCS/142047399 [CYC].
  CYCS/142047399 [CYC] activates CASP9.
  CASP9 activates CASP3.
  IGFBP3 inhibits IGF1.
  ATR activates CHEK1 and TP53 by phosphorylation.
  CHEK1 activates TP53 by phosphorylation.
  BID acts indirectly on CYCS/142047399 [CYC].
  APAF1 activates CASP9.
  MDM4 activates MDM2.
  MDM4 inhibits TP53.
  PPP1R13L inhibits TP53.

## Genes
  PTEN (116819003): phosphatidylinositol 3,4,5-trisphosphate 3-phosphatase and dual-specificity protein phosphatase PTEN isoform X1 [K01110; EC 3.1.3.16, 3.1.3.48, 3.1.3.67]
  APAF1 (116829637): apoptotic protease-activating factor [K02084]
  CDK1 (116827431): cyclin-dependent kinase 1 [K02087; EC 2.7.11.22, 2.7.11.23]
  CDK4 (116828541): cyclin-dependent kinase 4 isoform X1 [K02089; EC 2.7.11.22]
  CDK6 (116827652): cyclin-dependent kinase 6 [K02091; EC 2.7.11.22]
  BCL2 (116832013): apoptosis regulator Bcl-2 isoform X1 [K02161]
  CASP3 (116836650): caspase-3 [K02187; EC 3.4.22.56]
  CDK2 (116827777): cyclin-dependent kinase 2 [K02206; EC 2.7.11.22]
  CHEK1 (116818797): serine/threonine-protein kinase Chk1 isoform X1 [K02216; EC 2.7.11.1]
  SERPINE1 (116817068): plasminogen activator inhibitor 1 [K03982]
  FAS (116818982): tumor necrosis factor receptor superfamily member 6 [K04390]
  CASP8 (116836075): caspase-8 isoform X2 [K04398; EC 3.4.22.61]
  116836078: caspase-8-like isoform X1 [K04398; EC 3.4.22.61]
  CASP9 (116824353): caspase-9 isoform X1 [K04399; EC 3.4.22.62]
  GADD45A (116819898): growth arrest and DNA damage-inducible protein GADD45 alpha [K04402]
  GADD45G (116825833): growth arrest and DNA damage-inducible protein GADD45 gamma [K04402]
  GADD45B (116832773): growth arrest and DNA damage-inducible protein GADD45 beta [K04402]
  TP53 (116833193): cellular tumor antigen p53 [K04451]
  CCND1 (116819583): G1/S-specific cyclin-D1 [K04503]
  SIAH1 (116828664): E3 ubiquitin-protein ligase SIAH1 isoform X1 [K04506; EC 2.3.2.27]
  BCL2L1 (116816820): bcl-2-like protein 1 [K04570]
  ADGRB1 (116838821): adhesion G protein-coupled receptor B1 isoform X1 [K04596]
  116816362: tumor necrosis factor receptor superfamily member 6-like [K04722]
  116836889: tumor necrosis factor receptor superfamily member 10A-like [K04722]
  BID (116830091): BH3 interacting domain death agonist [K04726]
  ATM (116830982): serine-protein kinase ATM isoform X1 [K04728; EC 2.7.11.1]
  IGF1 (116835804): insulin-like growth factor 1 [K05459]
  CCNB1 (116816065): G2/mitotic-specific cyclin-B1 [K05868]
  CD82 (116830769): CD82 antigen [K06509]
  116838036: cyclin-dependent kinase inhibitor 1A [K06625]
  CDKN1A (116839143): cyclin-dependent kinase inhibitor 1 isoform X1 [K06625]
  CCNE2 (116815489): G1/S-specific cyclin-E2 [K06626]
  CCNE1 (116815653): G1/S-specific cyclin-E1 isoform X1 [K06626]
  ATR (116816423): serine/threonine-protein kinase ATR isoform X1 [K06640; EC 2.7.11.1]
  CHEK2 (116816357): serine/threonine-protein kinase Chk2 [K06641; EC 2.7.11.1]
  MDM2 (116834452): E3 ubiquitin-protein ligase Mdm2 isoform X1 [K06643; EC 2.3.2.27]
  SFN (116838001): 14-3-3 protein sigma [K06644]
  TSC2 (116814839): LOW QUALITY PROTEIN: tuberin [K07207]
  CYCS (116820996): cytochrome c [K08738]
  142047399: cytochrome c [K08738]
  MDM4 (116827908): protein Mdm4 isoform X1 [K10127]
  RPRM (116817959): reprimo, TP53-dependent G2 arrest mediator candidate [K10128]
  GTSE1 (116818186): G-2 and S-phase expressed protein 1 [K10129]
  PIDD1 (116838700): leucine-rich repeats and death domain-containing protein [K10130]
  PMAIP1 (116822341): phorbol-12-myristate-13-acetate-induced protein 1 [K10131]
  TP53I3 (116827391): LOW QUALITY PROTEIN: quinone oxidoreductase PIG3 [K10133; EC 1.6.5.5]
  EI24 (116818779): etoposide-induced 2.4 mRNA [K10134]
  SHISA5 (116820428): protein shisa-5 [K10135]
  PERP (116818771): TP53 apoptosis effector [K10136]
  116819320: TP53 apoptosis effector [K10136]
  ZMAT3 (116826675): zinc finger, matrin type 3 [K10137]
  IGFBP3 (116834613): insulin-like growth factor-binding protein 3 [K10138]
  SERPINB5 (116832016): serpin B5 [K10139]
  DDB2 (116825871): DNA damage-binding protein 2 isoform X1 [K10140]
  SESN3 (116814895): sestrin 1/3 [K10141]
  SESN1 (116815879): sestrin 1/3 [K10141]
  116822920: sestrin 1/3 [K10141]
  STEAP3 (116832903): metalloreductase STEAP3 isoform X1 [K10142; EC 1.16.1.-]
  COP1 (116839100): E3 ubiquitin-protein ligase COP1 isoform X1 [K10143; EC 2.3.2.27]
  RCHY1 (116814580): RING finger and CHY zinc finger domain-containing protein 1 [K10144; EC 2.3.2.27]
  CCNG1 (116822286): cyclin G1 [K10145]
  CCNG2 (116827165): cyclin G2 [K10146]
  PPM1D (116824216): protein phosphatase 1D [K10147; EC 3.1.3.16]
  TP73 (116815377): tumor protein p73 isoform X1 [K10148]
  CCND2 (116820266): G1/S-specific cyclin-D2 [K10151]
  CCND3 (116827931): G1/S-specific cyclin-D3 isoform X1 [K10152]
  RRM2B (116819520): ribonucleoside-diphosphate reductase subunit M2 B isoform X1 [K10808; EC 1.17.4.1]
  RRM2 (116824436): ribonucleoside-diphosphate reductase subunit M2 [K10808; EC 1.17.4.1]
  THBS1 (116837806): thrombospondin-1 [K16857]
  GORAB (116839888): RAB6-interacting golgin isoform X1 [K19748]
  SESN2 (116837962): sestrin 2 [K20394]
  CCNB2 (116826696): G2/mitotic-specific cyclin-B2 [K21770]
  SIVA1 (116818126): apoptosis regulatory protein Siva [K22744]
  AIFM2 (116833598): apoptosis-inducing factor 2 [K22745]
  PPP1R13L (116835299): RelA-associated inhibitor [K27356]
